EMBL GEMs Porticoccus hydrocarbonoclasticus MCTG13d: Pyruvate metabolism
Organism: Porticoccus hydrocarbonoclasticus MCTG13d
5 reactions and 4 genes.
The model file names no subsystems; reactions are grouped by the subsystem or pathway that their identifiers have in BiGG, VMH, KEGG or MetaCyc, so a group may be only a fragment of its pathway.

- Acetate + ATP <=> Acetyl phosphate + ADP in the cytosol. Acetate kinase (EC 2.7.2.15), encoded by purT [WP_036859856_1] or WP_081890877.1.
- Acetate + ATP + CoA => Acetyl-CoA + AMP + Diphosphate in the cytosol. Acetyl-CoA synthetase (EC 6.2.1.1), encoded by acs [WP_036859965_1].
- Ethanol + NAD+ <=> Acetaldehyde + H+ + NADH in the cytosol. Alcohol dehydrogenase (ethanol) (EC 1.1.1.71), encoded by U740_RS00905 [WP_036858488_1].
- Reduced glutathione + D-Lactaldehyde + NAD+ <=> H+ + (R)-S-Lactoylglutathione + NADH in the cytosol. D-Lactaldehyde NAD+ oxidoreductase (glutathione-formylating), encoded by U740_RS00905 [WP_036858488_1].
- D-Lactate + NAD+ <=> H+ + NADH + Pyruvate in the cytosol. D-lactate dehydrogenase (EC 1.1.1.28), no gene assigned.

Genes: purT, WP_081890877.1, acs, U740_RS00905